Pathway: Pentose and glucuronate interconversions - Skermania pinensis
KEGG pathway spin00040
Organism: Skermania pinensis (Prokaryotes > Bacteria > Actinomycetota > Skermania)
Derived from the reference map by orthology, which does not show that the pathway is active here.
Class: Metabolism > Carbohydrate metabolism

[Reactions]
- UDP-glucose <=> UDP-glucuronate. UDP-glucose + H2O + 2 NAD+ <=> UDP-glucuronate + 2 NADH + 2 H+ (R00286, EC 1.1.1.22). Catalysed by UDPglucose 6-dehydrogenase: KV203_05815.
- D-Glucose 1-phosphate => UDP-glucose. UTP + D-Glucose 1-phosphate <=> Diphosphate + UDP-glucose (R00289, EC 2.7.7.9). Catalysed by UTP--glucose-1-phosphate uridylyltransferase: KV203_15135.
- D-Ribulose 5-phosphate <=> D-Xylulose 5-phosphate (R01529, EC 5.1.3.1). Catalysed by ribulose-phosphate 3-epimerase: rpe (KV203_09340).

[Compounds on the reference map, across all species]
Pyruvate; 2-Oxoglutarate; UDP-glucose; D-Glucose 1-phosphate; Glycerone phosphate; Glycerol; UDP-glucuronate; D-Xylose; D-Glucuronate; D-Ribulose 5-phosphate; 2-Dehydro-3-deoxy-D-gluconate; D-Arabinose; D-Xylulose 5-phosphate; L-Arabinose; Glycolaldehyde; D-Ribulose; D-Xylulose; L-Xylulose; D-Galacturonate; Xylitol; 2,5-Dioxopentanoate; Pectate; Ribitol; D-Lyxose; D-Xylonate; L-Ribulose; D-Mannonate; L-Arabitol; D-Tagaturonate; 3-Dehydro-L-gulonate; Pectin; CDP-ribitol; L-Gulonate; D-Altronate; D-Fructuronate; D-Ribitol 5-phosphate; L-Ribulose 5-phosphate; L-Lyxose; D-Arabitol; D-Xylonolactone; Digalacturonate; L-Glyceraldehyde; D-Xylono-1,4-lactone; beta-D-Glucuronoside; L-Xylulose 5-phosphate; 2-Dehydro-3-deoxy-D-xylonate; 5-Dehydro-4-deoxy-D-glucuronate; (4S)-4,6-Dihydroxy-2,5-dioxohexanoate; (4R,5S)-4,5,6-Trihydroxy-2,3-dioxohexanoate; D-Glucuronate 1-phosphate; L-Xylonate; L-Lyxonate; 4-(4-Deoxy-alpha-D-gluc-4-enuronosyl)-D-galacturonate; L-Xylulose 1-phosphate; 3-Dehydro-L-gulonate 6-phosphate; L-Galactonate; 2-Dehydro-3-deoxy-L-galactonate; D-Ribulose 1-phosphate; 4-Deoxy-L-threo-hex-4-enopyranuronate

[Related pathways]
- Glycolysis / Gluconeogenesis; Citrate cycle (TCA cycle); Pentose phosphate pathway; Galactose metabolism; Ascorbate and aldarate metabolism; Amino sugar and nucleotide sugar metabolism; Glycerolipid metabolism; Inositol phosphate metabolism; Riboflavin metabolism
